7-cyano-7-deazaguanine biosynthesis in Roseateles depolymerans

Class: Purine metabolism. Proteins placed by automatic annotation (unreviewed entries).

Member: 6-carboxytetrahydropterin synthase (EC 4.1.2.50). Genes: RD2015_91 (A0A0U3MRU4)
  7,8-dihydroneopterin 3'-triphosphate + H2O = 6-carboxy-5,6,7,8-tetrahydropterin + triphosphate + acetaldehyde + 2 H(+) [RHEA:27966]
Member: 7-carboxy-7-deazaguanine synthase (EC 4.3.99.3). Genes: queE (RD2015_92, A0A0U3DV27)
  6-carboxy-5,6,7,8-tetrahydropterin + H(+) = 7-carboxy-7-carbaguanine + NH4(+) [RHEA:27974]
Member: 7-cyano-7-deazaguanine synthase (EC 6.3.4.20). Genes: queC (RD2015_4545, A0A0U3MX77)
  7-carboxy-7-carbaguanine + NH4(+) + 2 ATP = 7-cyano-7-carbaguanine + 2 AMP + 2 diphosphate + 2 H(+) [RHEA:27982]
